# Nono
Organism: Mus musculus (translated from human by orthology)
Evidence: text mining, prediction, high-throughput screens or automatic expansion of pathway diagrams; not curated as such by hand
Identifier: Q99K48
Protein name: Non-POU domain-containing octamer-binding protein

Text-mined or predicted regulation:
Cdk1 (Cyclin-dependent kinase 1) acts on Nono [Sparser; PMID 35013116]
Esr1 (Estrogen receptor) induces transcription of Nono [ExTRI; PMID 11710964]
Nono (Non-POU domain-containing octamer-binding protein) induces transcription of Nono [ExTRI; PMID 24349210]
Transcription factors without a cited paper, each regulates transcription of Nono: Cebpa, E2f1, E2f4, Ets1, Fos, Foxa1, Stat1 [PAZAR, DoRothEA confidence D]; Ebf1, Mef2a, Mef2c, Spi1 [ENCODE-distal]